Protoheme biosynthesis in Rudaeicoccus suwonensis

Class: Porphyrin-containing compound metabolism. Proteins placed by automatic annotation (unreviewed entries).

Member: coproporphyrinogen III oxidase (coproporphyrin-forming) (EC 1.3.3.15). Genes: BKA23_1761 (A0A561EBE1)
  coproporphyrinogen III + 3 O2 = coproporphyrin III + 3 H2O2 [RHEA:43436]
Member: coproporphyrin ferrochelatase (EC 4.99.1.9). Genes: cpfC (BKA23_1799, A0A561EBI6)
  Fe-coproporphyrin III + 2 H(+) = coproporphyrin III + Fe(2+) [RHEA:49572]
